Phosphonate and phosphinate metabolism - Mesorhizobium maamorense
KEGG pathway meor00440
Organism: Mesorhizobium maamorense (Prokaryotes > Bacteria > Alphaproteobacteria > Mesorhizobium)
Projected from a reference pathway through KEGG orthologs, so not all of it need apply to this organism.
Only part of this genome's gene assignments is listed here.
Class: Metabolism > Metabolism of other amino acids

Reactions
- Phosphonoacetate => Acetate. Phosphonoacetate + H2O <=> Acetate + Orthophosphate (R00318, EC 3.11.1.2). Catalysed by phosphonoacetate hydrolase: phnA (ACIU1A_04660).
- Methylphosphonate => alpha-D-Ribose 1-methylphosphonate 5-triphosphate. ATP + Methylphosphonate <=> alpha-D-Ribose 1-methylphosphonate 5-triphosphate + Adenine (R10185, EC 2.7.8.37). Catalysed by alpha-D-ribose 1-methylphosphonate 5-triphosphate synthase subunit PhnL: phnL (ACIU1A_23785); alpha-D-ribose 1-methylphosphonate 5-triphosphate synthase subunit PhnH: phnH (ACIU1A_23765); alpha-D-ribose 1-methylphosphonate 5-triphosphate synthase subunit PhnG: phnG (ACIU1A_23760).
- alpha-D-Ribose 1,2-cyclic phosphate 5-phosphate => D-Ribose 1,5-bisphosphate. alpha-D-Ribose 1,2-cyclic phosphate 5-phosphate + H2O <=> D-Ribose 1,5-bisphosphate (R10205, EC 3.1.4.55). Catalysed by phosphoribosyl 1,2-cyclic phosphate phosphodiesterase: ACIU1A_10950.
